Gut microbiome atlas model msp_1340: Folate biosynthesis
Organism: unclassified Butyricimonas (metagenomic species pangenome msp_1340)
13 reactions.
The model file names no subsystems; reactions are grouped by the subsystem or pathway that their identifiers have in BiGG, VMH, KEGG or MetaCyc, so a group may be only a fragment of its pathway.

reaction | equation | compartment | EC | gene rule | PMID
GTP 7,8-8,9-dihydrolase | H2O + GTP => Formamidopyrimidine nucleoside triphosphate | cytosol | 3.5.4.16 | - | -
Formamidopyrimidine nucleoside triphosphate 7,8-8,9-dihydrolase | H2O + Formamidopyrimidine nucleoside triphosphate <=> Formate + H+ + 2,5-Diaminopyrimidine nucleoside triphosphate | cytosol | 3.5.4.16 | - | -
GTP 7,8-8,9-dihydrolase | 2,5-Diaminopyrimidine nucleoside triphosphate <=> 2,5-Diamino-6-(5'-triphosphoryl-3',4'-trihydroxy-2'-oxopentyl)- amino-4-oxopyrimidine | cytosol | 3.5.4.16, 6.-.-.- | - | -
2-Amino-4-hydroxy-6-(erythro-1,2,3-trihydroxypropyl) | 2,5-Diamino-6-(5'-triphosphoryl-3',4'-trihydroxy-2'-oxopentyl)- amino-4-oxopyrimidine => H2O + 7,8-Dihydroneopterin 3'-triphosphate | cytosol | 3.5.4.16 | - | -
2-Amino-4-hydroxy-6-(erythro-1,2,3-trihydroxypropyl) | 7,8-Dihydroneopterin 3'-triphosphate <=> H+ + Triphosphate + 6-Pyruvoyltetrahydropterin | cytosol | 4.2.3.12 | - | -
2-Amino-4-hydroxy-6-(erythro-1,2,3-trihydroxypropyl) | 3 H2O + 7,8-Dihydroneopterin 3'-triphosphate => 3 Phosphate + 3 H+ + Dihydroneopterin | cytosol | 3.1.3.1 | - | -
2-Amino-4-hydroxy-6-(D-erythro-1,2,3-trihydroxypropyl)-7,8- | Dihydroneopterin <=> Glycolaldehyde + 6-hydroxymethyl dihydropterin | cytosol | 4.1.2.25 | - | -
2-Amino-4-hydroxy-6-hydroxymethyl-7,8-dihydropteridine:4- | ABEE + 6-hydroxymethyl dihydropterin => H2O + Dihydropteroate | cytosol | 2.5.1.15 | - | -
7,8-dihydropteroate:L-glutamate ligase (ADP-forming) | ATP + L-Glutamate + Dihydropteroate => ADP + Phosphate + H+ + Dihydrofolate | cytosol | 6.3.2.12, 6.3.2.17 | - | -
ATP:2-amino-4-hydroxy-6-hydroxymethyl-7,8-dihydropteridine | ATP + 6-hydroxymethyl dihydropterin => AMP + 2-Amino-4-hydroxy-6-hydroxymethyl-7-8-dihydropteridinediphosphate | cytosol | 2.7.6.3 | - | -
2-Amino-4-hydroxy-6-hydroxymethyl-7,8-dihydropteridine- | ABEE + 2-Amino-4-hydroxy-6-hydroxymethyl-7-8-dihydropteridinediphosphate => PPi + Dihydropteroate | cytosol | 2.5.1.15 | - | -
Tetrahydrofolate:L-glutamate gamma-ligase (ADP-forming) | ATP + L-Glutamate + Tetrahydrofolate => ADP + Phosphate + H+ + THF-L-glutamate | cytosol | 6.3.2.17 | - | -
4-amino-4-deoxychorismate pyruvate-lyase | ADC => Pyruvate + H+ + ABEE | cytosol | 4.1.3.38 | - | -